Glycosylphosphatidylinositol-anchor biosynthesis in Eutrema salsugineum

Class: Glycolipid biosynthesis. Proteins placed by automatic annotation (unreviewed entries).

Other members. Genes: EUTSA_v10007907mg (V4KE65), EUTSA_v10002532mg (V4KI73), EUTSA_v10012592mg (V4KUS7), EUTSA_v10007452mg (V4KWC4), EUTSA_v10008658mg (V4L626), EUTSA_v10000976mg (V4LBR1), EUTSA_v10021056mg (V4LHE4), EUTSA_v10002036mg (V4LHR6), EUTSA_v10015361mg (V4LQH7), EUTSA_v10013575mg (V4LQQ0), EUTSA_v10000032mg (V4LQU8), EUTSA_v10020331mg (V4LZL8), EUTSA_v10020372mg (V4M1D8), EUTSA_v10002077mg (V4M1X8), EUTSA_v10016993mg (V4MAH8), EUTSA_v10023435mg (V4MCY3), EUTSA_v10022528mg (V4MDW5), EUTSA_v10026286mg (V4P2I4)
